Propanoate metabolism in Demetria terragena DSM 11295
Subsystem of EMBL GEMs Demetria terragena DSM 11295, a genome-scale metabolic model of Demetria terragena DSM 11295. It holds 3 reactions and 8 genes.
The model file names no subsystems; reactions are grouped by the subsystem or pathway that their identifiers have in BiGG, VMH, KEGG or MetaCyc, so a group may be only a fragment of its pathway.

1. Acetyl-CoA synthase (propionate) (ACS2), EC 6.2.1.17
   ATP + CoA + Propionate (n-C3:0) → AMP + Propanoyl-CoA + Diphosphate  (cytosol)
   Genes: WP_018155325.1 or WP_018157222.1 or WP_018157408.1 or WP_026180973.1

2. Propionyl-CoA carboxylase (PPCOAC), EC 6.4.1.3
   ATP + Bicarbonate + Propanoyl-CoA → ADP + H+ + (S)-Methylmalonyl-CoA + Phosphate  (cytosol)
   Genes: WP_018155274.1 or (WP_018155413.1 and WP_051080120.1)

3. (S)-Methylmalonate semialdehyde:NAD+ oxidoreductase (CoA-propanoylating) (MMTSAO), EC 1.2.1.27
   CoA + NAD+ + (S)-Methylmalonate semialdehyde → CO2 + NADH + Propanoyl-CoA  (cytosol)
   Genes: WP_018156471.1